somatostatin signaling pathway
Ictidomys tridecemlineatus, Rat Genome Database Pathway Ontology annotations

Somatostatin signaling through its receptors regulates processes such as proliferation, secretion and motility via inhibition of growth hormone and factor. The potential anti-tumor activity of somatostatin has led to the development and clinical use of its analogs.

Identifier: PW:0000579
Parent terms: is a peptide and protein hormone signaling pathway
Evidence codes: ISO sequence orthology

Genes annotated directly (7):
- Grk2 (G protein-coupled receptor kinase 2): ISO PMID:23073237
- Jak2 (Janus kinase 2): ISO PMID:17021051
- Ptpn11 (protein tyrosine phosphatase non-receptor type 11): ISO PMID:17021051
- Ptprj (protein tyrosine phosphatase receptor type J): ISO PMID:17021051
- Src (SRC proto-oncogene, non-receptor tyrosine kinase): ISO PMID:17021051
- Sst (somatostatin): ISO PMID:17021051
- Sstr1 (somatostatin receptor 1): ISO PMID:17021051
